A KEGG organism pathway
Organism: Nomascus leucogenys (northern white-cheeked gibbon) (Eukaryotes > Animals > Mammals > Primates)
The steps and any description are KEGG's general ones. This genome's genes are matched to them by orthology.

[Interactions and regulation (reference wiring, genes placed by orthology)]
  SP1 binds ZBTB17.
  CEBPA induces expression of PER2.
  LYL1 binds TCF3.
  SPI1 induces expression of CD14, ITGAM and FCGR1A.
  RXRA/RXRB/RXRG binds PPARG.
  SIN3A binds NCOR1.
  NFKBIZ binds NFKB1/RELA.

[Genes]
  HPGD (100591825): 15-hydroxyprostaglandin dehydrogenase [NAD(+)] isoform X1 [K00069; EC 1.1.1.141]
  FUT8 (100605115): alpha-(1,6)-fucosyltransferase isoform X1 [K00717; EC 2.4.1.68]
  ELANE (100595921): neutrophil elastase [K01327; EC 3.4.21.37]
  PLAT (100586515): tissue-type plasminogen activator [K01343; EC 3.4.21.68]
  PLAU (100581844): urokinase-type plasminogen activator [K01348; EC 3.4.21.73]
  GZMB (100604300): granzyme B isoform X1 [K01353; EC 3.4.21.79]
  MMP3 (100583082): stromelysin-1 [K01394; EC 3.4.24.17]
  MMP9 (100587873): matrix metalloproteinase-9 [K01403; EC 3.4.24.35]
  WNT16 (100605294): protein Wnt-16 isoform X1 [K01558]
  BAX (100593013): apoptosis regulator BAX isoform X1 [K02159]
  BCL2A1 (100587457): bcl-2-related protein A1 [K02162]
  CDK9 (100585249): cyclin-dependent kinase 9 [K02211; EC 2.7.11.22, 2.7.11.23]
  NFKB1 (100581655): nuclear factor NF-kappa-B p105 subunit isoform X1 [K02580]
  NGFR (100597065): tumor necrosis factor receptor superfamily member 16 [K02583]
  PER2 (100596712): period circadian protein homolog 2 isoform X2 [K02633]
  CD40 (100598599): tumor necrosis factor receptor superfamily member 5 isoform X1 [K03160]
  TRAF1 (100605879): TNF receptor-associated factor 1 isoform X1 [K03172]
  NTRK1 (100585466): high affinity nerve growth factor receptor [K03176; EC 2.7.10.1]
  ETV7 (100579449): ETS translocation variant 6/7 [K03211]
  ETV6 (100586940): ETS translocation variant 6/7 [K03211]
  POLK (100598341): DNA polymerase kappa isoform X1 [K03511; EC 2.7.7.7]
  PDGFA (100583683): platelet-derived growth factor subunit A isoform X6 [K04359]
  ELK4 (115830405): ETS domain-containing protein Elk-4 [K04376]
  MYC (100589322): myc proto-oncogene protein [K04377]
  IL1R2 (100586097): interleukin-1 receptor type 2 [K04387]
  TGFBR2 (100606849): TGF-beta receptor type-2 isoform X2 [K04388; EC 2.7.11.30]
  CD14 (100605324): monocyte differentiation antigen CD14 [K04391]
  GADD45A (100583800): growth arrest and DNA damage-inducible protein GADD45 alpha [K04402]
  GADD45G (100593432): growth arrest and DNA damage-inducible protein GADD45 gamma [K04402]
  GADD45B (115830865): growth arrest and DNA damage-inducible protein GADD45 beta [K04402]
  TP53 (100583326): cellular tumor antigen p53 [K04451]
  DDIT3 (100600067): DNA damage-inducible transcript 3 protein isoform X1 [K04452]
  MAX (100601755): protein max isoform X2 [K04453]
  MEF2C (100585129): myocyte-specific enhancer factor 2C isoform X1 [K04454]
  BCL2L1 (100595330): bcl-2-like protein 1 [K04570]
  NCOR1 (100598888): nuclear receptor corepressor 1 isoform X9 [K04650]
  SMAD1 (100606054): mothers against decapentaplegic homolog 1 [K04676]
  SP1 (100585963): transcription factor Sp1 [K04684]
  RELA (100588439): transcription factor p65 [K04735]
  IL3 (100593178): interleukin-3 [K04736]
  IL2RB (100581366): interleukin-2 receptor subunit beta [K05069]
  IGF1R (100593288): insulin-like growth factor 1 receptor isoform X1 [K05087; EC 2.7.10.1]
  CSF1R (100598906): macrophage colony-stimulating factor 1 receptor isoform X1 [K05090; EC 2.7.10.1]
  FLT3 (100589184): receptor-type tyrosine-protein kinase FLT3 isoform X1 [K05092; EC 2.7.10.1]
  FLT1 (100590200): vascular endothelial growth factor receptor 1 isoform X1 [K05096; EC 2.7.10.1]
  MET (100597172): hepatocyte growth factor receptor isoform X3 [K05099; EC 2.7.10.1]
  GRIA3 (100596839): glutamate receptor 3 isoform X1 [K05199]
  DEFA4 (100579628): defensin, alpha [K05230]
  DEFA6 (100593470): defensin, alpha [K05230]
  DEFA5 (100594140): defensin, alpha [K05230]
  100595156: defensin, alpha [K05230]
  105740503: defensin, alpha [K05230]
  115830447: defensin, alpha [K05230]
  115833882: defensin, alpha [K05230]
  115834728: defensin, alpha [K05230]
  IL6 (100586527): interleukin-6 isoform X2 [K05405]
  CD86 (100601902): T-lymphocyte activation antigen CD86 isoform X2 [K05413]
  CSF2 (100593532): granulocyte-macrophage colony-stimulating factor [K05427]
  IGF1 (100595306): insulin-like growth factor I isoform X3 [K05459]
  PTCRA (100603543): pre T-cell antigen receptor alpha [K06056]
  HDAC1 (100591033): histone deacetylase 1 isoform X3 [K06067; EC 3.5.1.98]
  HDAC2 (100591684): histone deacetylase 2 isoform X1 [K06067; EC 3.5.1.98]
  ITGAM (100603969): integrin alpha-M [K06461]
  FCGR1A (100591598): high affinity immunoglobulin gamma Fc receptor I isoform X1 [K06498]
  PROM1 (100607642): prominin-1 isoform X1 [K06532]
  TSPAN7 (100607835): tetraspanin-7 [K06571]
  ITGB7 (100590097): integrin beta-7 [K06590]
  CDKN2C (100606274): cyclin-dependent kinase inhibitor 2C [K06622]
  CDKN1B (100589956): cyclin-dependent kinase inhibitor 1B [K06624]
  CDKN1A (100599083): cyclin-dependent kinase inhibitor 1 [K06625]
  CCNA1 (100594705): cyclin-A1 isoform X3 [K06627]
  CCNA2 (105740029): cyclin-A2 [K06627]
  MDM2 (100601465): E3 ubiquitin-protein ligase Mdm2 isoform X2 [K06643; EC 2.3.2.27]
  100592223: immunoglobulin heavy chain [K06856]
  FOXO1 (100594615): forkhead box protein O1 [K07201]
  HHEX (100588773): homeobox protein HEX [K08024]
  RUNX1 (100594110): runt-related transcription factor 1 isoform X1 [K08367]
  RXRA (100585339): retinoic acid receptor RXR-alpha isoform X1 [K08524]
  RXRB (100580742): retinoic acid receptor RXR-beta isoform X2 [K08525]
  RXRG (100592610): retinoic acid receptor RXR-gamma [K08526]
  RARA (100603497): retinoic acid receptor alpha isoform X1 [K08527]
  PPARG (100581046): peroxisome proliferator-activated receptor gamma isoform X1 [K08530]
  NR4A3 (100594429): nuclear receptor subfamily 4 group A member 3 isoform X1 [K08559]
  CDK14 (100604351): cyclin-dependent kinase 14 isoform X3 [K08821; EC 2.7.11.22]
  BMP2K (100579838): BMP-2-inducible protein kinase isoform X1 [K08854; EC 2.7.11.1]
  100602639: putative BMP-2-inducible kinase-like protein [K08854; EC 2.7.11.1]
  MAF (100582074): transcription factor Maf [K09035]
  ATF1 (100589637): activating transcription factor 1 [K09053]
  CEBPA (100604930): CCAAT/enhancer binding protein (C/EBP), alpha [K09055]
  TCF3 (100606515): transcription factor E2-alpha [K09063]
  TFE3 (100604394): transcription factor E3 isoform X1 [K09105]
  MYCN (100595324): N-myc proto-oncogene protein [K09109]
  KMT2A (100604245): histone-lysine N-methyltransferase 2A isoform X1 [K09186; EC 2.1.1.354]
  WT1 (100603690): Wilms tumor protein 1 [K09234]
  REL (100601719): c-Rel proto-oncogene protein [K09254]
  RUNX2 (100588616): runt-related transcription factor 2 isoform X1 [K09278]
  HMGA2 (115836938): high mobility group protein HMGI-C isoform X1 [K09283]
  PAX8 (100591164): paired box protein 8 [K09293]
  ZEB1 (100597823): zinc finger E-box-binding homeobox 1 isoform X7 [K09299]
  TLX1 (100581413): T-cell leukemia homeobox protein 1 [K09340]
  PBX1 (100591595): pre-B-cell leukemia transcription factor 1 isoform X1 [K09355]
  PAX3 (100591131): paired box protein 3/7 [K09381]
  PAX7 (100593649): paired box protein 3/7 [K09381]
  PAX5 (100586040): paired box protein 5 [K09383]
  ETV1 (100594736): ets translocation variant 1 [K09431]
  ERG (100604101): transcriptional regulator ERG [K09435]
  FLI1 (100607271): friend leukemia integration 1 transcription factor [K09436]
  FEV (100579639): ETS oncogene family protein FEV [K09437]
  SPI1 (100580017): transcription factor PU.1 [K09438]
  MITF (100599577): microphthalmia-associated transcription factor [K09455]
  TMPRSS2 (100597416): transmembrane protease serine 2 isoform X1 [K09633; EC 3.4.21.122]
  CXCL8 (100586157): interleukin-8 [K10030]
  CEBPB (100602991): CCAAT/enhancer-binding protein beta [K10048]
  CEBPE (100597732): CCAAT/enhancer binding protein (C/EBP), epsilon [K10051]
  RUNX1T1 (100590085): CBFA2/RNUX1 translocation partner 1 [K10053]
  PML (100607016): protein PML [K10054; EC 2.3.2.-]
  ZBTB16 (100592350): zinc finger and BTB domain-containing protein 16 [K10055]
  JUP (100591948): junction plakoglobin [K10056]
  IGFBP3 (100603785): insulin-like growth factor-binding protein 3 isoform X1 [K10138]
  DDB2 (100605065): DNA damage-binding protein 2 isoform X1 [K10140]
  CCND2 (100585770): G1/S-specific cyclin-D2 [K10151]
  ZBTB17 (100589356): zinc finger and BTB domain-containing protein 17 isoform X1 [K10500]
  101175807: T-cell receptor beta chain V region [K10785]
  101176031: T-cell receptor beta chain V region [K10785]
  101177905: T-cell receptor beta chain V region [K10785]
  101179555: T-cell receptor beta chain V region [K10785]
  MPO (100606582): myeloperoxidase [K10789; EC 1.11.2.2]
  100579591: LOW QUALITY PROTEIN: uncharacterized protein LOC100579591 [K11253]
  100583243: histone H3.3-like [K11253]
  H3-4 (100586323): histone H3.1 [K11253]
  100586377: uncharacterized protein LOC100586377 [K11253]
  100586706: histone H3.1-like [K11253]
  100588055: histone H3.Y-like [K11253]
  100591180: histone H3.3-like [K11253]
  100592837: histone H3.3-like [K11253]
  100592963: histone H3.3 [K11253]
  100593400: histone H3 [K11253]
  100593558: uncharacterized protein LOC100593558 isoform X1 [K11253]
  100593825: histone H3.3-like [K11253]
  100596300: uncharacterized protein LOC100596300 isoform X1 [K11253]
  100596554: histone H3.1 isoform X1 [K11253]
  100597637: histone H3.1 [K11253]
  100598327: histone H3 [K11253]
  100599068: histone H3.3 [K11253]
  100599917: histone H3.Y-like [K11253]
  100600166: uncharacterized protein LOC100600166 [K11253]
  100603183: histone H3.3 [K11253]
  100604763: uncharacterized protein LOC100604763 [K11253]
  100605093: histone H3.3-like [K11253]
  100607088: histone H3.3 [K11253]
  105737520: LOW QUALITY PROTEIN: uncharacterized protein LOC105737520 [K11253]
  115832466: histone H3.1 [K11253]
  115833871: histone H3.Y-like [K11253]
  115835452: histone H3.Y [K11253]
  115837633: histone H3 [K11253]
  SUPT3H (100588953): transcription initiation protein SPT3 homolog isoform X1 [K11313]
  NSD2 (100586897): histone-lysine N-methyltransferase NSD2 isoform X1 [K11424; EC 2.1.1.357]
  100587281: LOW QUALITY PROTEIN: histone-lysine N-methyltransferase, H3 lysine-79 specific-like [K11427; EC 2.1.1.360]
  DOT1L (100606063): histone-lysine N-methyltransferase, H3 lysine-79 specific isoform X1 [K11427; EC 2.1.1.360]
  KDM6A (100592229): lysine-specific demethylase 6A isoform X2 [K11447; EC 1.14.11.68]
  JMJD1C (100581216): probable JmjC domain-containing histone demethylation protein 2C isoform X1 [K11449; EC 1.14.11.-]
  BMI1 (100584115): polycomb complex protein BMI-1 [K11459]
  SIN3A (100586925): paired amphipathic helix protein Sin3a [K11644]
  DDX5 (100603290): probable ATP-dependent RNA helicase DDX5 [K12823; EC 5.6.2.7]
  FUS (100594007): RNA-binding protein FUS isoform X1 [K13098]
  PRCC (100583676): proline-rich protein PRCC isoform X3 [K13105]
  EWSR1 (100595788): RNA-binding protein EWS isoform X1 [K13209]
  BAK1 (100588483): bcl-2 homologous antagonist/killer isoform X1 [K14021]
  NFKBIZ (100597177): NF-kappa-B inhibitor zeta [K14242]
  TAF15 (100597975): TATA-binding protein-associated factor 2N isoform X1 [K14651]
  MEN1 (100604705): menin isoform X2 [K14970]
  AFF1 (100604892): AF4/FMR2 family member 1 isoform X1 [K15184]
  MLLT1 (100597086): protein ENL isoform X1 [K15187]
  MLLT3 (100599669): protein AF-9 isoform X1 [K15187]
  CCNT1 (100583185): cyclin-T1 [K15188]
  CCNT2 (100599933): cyclin-T2 isoform X1 [K15188]
  SLC45A3 (100600742): solute carrier family 45 member 3 [K15379]
  ARNT2 (100589784): aryl hydrocarbon receptor nuclear translocator 2 isoform X1 [K15589]
  ETV4 (100580734): ets translocation variant 4 [K15592]
  ETV5 (100592153): ets translocation variant 5 [K15593]
  LYL1 (100603021): protein lyl-1 [K15604]
  KLF3 (100602798): krueppel-like factor 3 [K15605]
  TLX3 (100603915): T-cell leukemia homeobox protein 3 [K15607]
  PBX3 (100602957): pre-B-cell leukemia transcription factor 3 [K15610]
  LMO2 (100595328): rhombotin-2 [K15612]
  MEIS1 (100589599): homeobox protein Meis1 [K15613]
  SIX1 (100584056): homeobox protein SIX1 [K15614]
  SIX4 (100587289): homeobox protein SIX4 [K15615]
  EYA1 (100596234): eyes absent homolog 1 [K15616; EC 3.1.3.48]
  LDB1 (100589434): LIM domain-binding protein 1 [K15617]
  BCL6 (100603934): B-cell lymphoma 6 protein isoform X1 [K15618]
  SPINT1 (100585940): kunitz-type protease inhibitor 1 isoform X2 [K15619]
  BAIAP3 (100583952): BAI1-associated protein 3 [K15621]
  MLF1 (100599069): myeloid leukemia factor 1 [K15622]
  SS18L1 (100580494): calcium-responsive transactivator isoform X1 [K15623]
  SS18 (100597863): protein SSXT isoform X1 [K15623]
  100580298: protein SSX [K15624]
  100580639: protein SSX [K15624]
  100587351: protein SSX [K15624]
  100593675: protein SSX [K15624]
  100607153: protein SSX [K15624]
  100607493: protein SSX [K15624]
  105737545: protein SSX [K15624]
  115830384: protein SSX [K15624]
  115830472: protein SSX [K15624]
  115833320: protein SSX [K15624]
  NUPR1 (100606106): nuclear protein 1 [K15626]
  100596365: tether containing UBX domain for GLUT4 [K15627]
  BIRC3 (100579740): baculoviral IAP repeat-containing protein 3 [K16060]
  BIRC2 (100580307): baculoviral IAP repeat-containing protein 2 [K16060]
  HOXA10 (100590987): homrobox protein Hox-A10 [K17443]
  ID2 (100602551): DNA-binding protein inhibitor ID2 [K17693]
  DUSP6 (100588912): dual specificity protein phosphatase 6 isoform X1 [K21946; EC 3.1.3.16, 3.1.3.48]
  HOXA9 (100590648): homeobox protein Hox-A9 [K21950]
  HOXA11 (100590309): homeobox protein Hox-A11 [K21951]
  BCL11B (100582774): B-cell lymphoma/leukemia 11B [K22046]

This pathway is Transcriptional misregulation in cancer - Nomascus leucogenys (northern white-cheeked gibbon).
KEGG pathway nle05202
Class: Human Diseases > Cancer: overview
